Organism: Acinetobacter amyesii. Proteins placed by automatic annotation (unreviewed entries).

Sub-pathway: glutaryl-CoA from L-lysine
Step 6 of 6: dihydrolipoyllysine-residue succinyltransferase (EC 2.3.1.61). Genes: B1202_07250 (A0A1T1H0Q5)
  N(6)-[(R)-dihydrolipoyl]-L-lysyl-[protein] + succinyl-CoA = N(6)-[(R)-S(8)-succinyldihydrolipoyl]-L-lysyl-[protein] + CoA [RHEA:15213]

Pathway: L-lysine degradation via saccharopine pathway (amino-acid degradation) in Acinetobacter amyesii.
